Predicted complex ADAP2-BTBD9-DCUN1D2-HSPB2 and others
Organism: Homo sapiens
Complex Portal accession: CPX-15948

Components:
1. TNFAIP1 (BTB/POZ domain-containing adapter for CUL3-mediated RhoA degradation protein 2, UniProt Q13829)
2. HSPB2 (Heat shock protein beta-2, UniProt Q16082)
3. DCUN1D2 (DCN1-like protein 2, UniProt Q6PH85)
4. MTURN (Maturin, UniProt Q8N3F0)
5. KCTD13 (BTB/POZ domain-containing adapter for CUL3-mediated RhoA degradation protein 1, UniProt Q8WZ19)
6. BTBD9 (BTB/POZ domain-containing protein 9, UniProt Q96Q07)
7. KCTD10 (BTB/POZ domain-containing adapter for CUL3-mediated RhoA degradation protein 3, UniProt Q9H3F6)
8. ADAP2 (Arf-GAP with dual PH domain-containing protein 2, UniProt Q9NPF8)
9. USP25 (Ubiquitin carboxyl-terminal hydrolase 25, UniProt Q9UHP3)

hu.MAP: huMAP3_14151.1
Evidence: machine learning method evidence used in automatic assertion (ECO:0008004)